L-threonine biosynthesis in Helianthus annuus

Class: Amino-acid biosynthesis. Proteins placed by automatic annotation (unreviewed entries).

Sub-pathway: L-threonine from L-aspartate
Step 1 of 5: aspartate kinase (EC 2.7.2.4). Genes: AK3 (HannXRQ_Chr17g0550991, A0A251RPM3), AK (HannXRQ_Chr07g0198021, A0A251UCN6)
  L-aspartate + ATP = 4-phospho-L-aspartate + ADP [RHEA:23776]
Step 1 of 5: aspartate kinase (EC 2.7.2.4); homoserine dehydrogenase (EC 1.1.1.3). Genes: HannXRQ_Chr09g0269231 (A0A251TYL4), AKH (HannXRQ_Chr02g0051121, A0A251VI07)
  L-aspartate + ATP = 4-phospho-L-aspartate + ADP [RHEA:23776]
  L-homoserine + NADP(+) = L-aspartate 4-semialdehyde + NADPH + H(+) [RHEA:15761]
Step 2 of 5: aspartate-semialdehyde dehydrogenase (EC 1.2.1.11). Genes: HannXRQ_Chr12g0364941 (A0A251T1Y0)
  L-aspartate 4-semialdehyde + phosphate + NADP(+) = 4-phospho-L-aspartate + NADPH + H(+) [RHEA:24284]
Step 3 of 5: homoserine dehydrogenase (EC 1.1.1.3). Genes: HannXRQ_Chr10g0300731 (A0A251TKF3), HannXRQ_Chr03g0084001 (A0A251V9A8)
  L-homoserine + NADP(+) = L-aspartate 4-semialdehyde + NADPH + H(+) [RHEA:15761]
Step 4 of 5: homoserine kinase (EC 2.7.1.39). Genes: HSK (HannXRQ_Chr16g0515121, A0A251RZI8)
  L-homoserine + ATP = O-phospho-L-homoserine + ADP + H(+) [RHEA:13985]
Step 5 of 5: threonine synthase (EC 4.2.3.1). Genes: HannXRQ_Chr12g0354541 (A0A251SZL4), THRC (HannXRQ_Chr12g0359681, A0A251T068), HannXRQ_Chr12g0353981 (A0A251T1C6), HannXRQ_Chr02g0031501 (A0A251VE21)
  O-phospho-L-homoserine + H2O = L-threonine + phosphate [RHEA:10840]
